# Metabolism of xenobiotics by cytochrome P450 - Xiphophorus hellerii (green swordtail)
KEGG pathway xhe00980
Organism: Xiphophorus hellerii (green swordtail) (Eukaryotes > Animals > Fishes > other Teleostei)
The steps and any description are KEGG's general ones. This genome's genes are matched to them by orthology.
Class: Metabolism > Xenobiotics biodegradation and metabolism

[Reactions]
  (1R,2S)-Naphthalene 1,2-oxide => (1R)-Hydroxy-(2R)-glutathionyl-1,2-dihydronaphthalene. (1R,2S)-Naphthalene 1,2-oxide + Glutathione <=> (1R)-Hydroxy-(2R)-glutathionyl-1,2-dihydronaphthalene (R07002, EC 2.5.1.18). Catalysed by glutathione S-transferase: mgst1.2 (116708404), mgst3b (116709518), 116709634, 116713080, 116713082, 116713218, 116714508, 116714509, mgst2 (116714751), mgst3a (116721508), gstt1b (116722998), 116726209, 116726240, 116729288, gstt2 (116730252), 116731573, 116731574, 116731575, 116731576, 116731577, 116731578; glutathione S-transferase kappa 1: gstk1 (116717859).
  (1R,2S)-Naphthalene 1,2-oxide => 1,2-Dihydronaphthalene-1,2-diol. (1R,2S)-Naphthalene 1,2-oxide + H2O <=> 1,2-Dihydronaphthalene-1,2-diol (R07013, EC 3.3.2.9). Catalysed by microsomal epoxide hydrolase: ephx5 (116713645), ephx1 (116734282).
  1,2-Dihydronaphthalene-1,2-diol => Naphthalene-1,2-diol. 1,2-Dihydronaphthalene-1,2-diol + NADP+ <=> Naphthalene-1,2-diol + NADPH + H+ (R07015, EC 1.3.1.20). Catalysed by dihydrodiol dehydrogenase / D-xylose 1-dehydrogenase (NADP): 116718058, 116718060, 116718061, 116718062.
  (1S,2R)-Naphthalene 1,2-oxide => (1R)-Glutathionyl-(2R)-hydroxy-1,2-dihydronaphthalene. (1S,2R)-Naphthalene 1,2-oxide + Glutathione <=> (1R)-Glutathionyl-(2R)-hydroxy-1,2-dihydronaphthalene (R07003, EC 2.5.1.18). Catalysed by glutathione S-transferase: mgst1.2, mgst3b, 116709634, 116713080, 116713082, 116713218, 116714508, 116714509, mgst2, mgst3a, gstt1b, 116726209, 116726240, 116729288, gstt2, 116731573, 116731574, 116731575, 116731576, 116731577, 116731578; glutathione S-transferase kappa 1: gstk1.
  (1S,2R)-Naphthalene 1,2-oxide => (1S)-Hydroxy-(2S)-glutathionyl-1,2-dihydronaphthalene. (1S,2R)-Naphthalene 1,2-oxide + Glutathione <=> (1S)-Hydroxy-(2S)-glutathionyl-1,2-dihydronaphthalene (R07004, EC 2.5.1.18). Catalysed by glutathione S-transferase: mgst1.2, mgst3b, 116709634, 116713080, 116713082, 116713218, 116714508, 116714509, mgst2, mgst3a, gstt1b, 116726209, 116726240, 116729288, gstt2, 116731573, 116731574, 116731575, 116731576, 116731577, 116731578; glutathione S-transferase kappa 1: gstk1.
  (1S,2R)-Naphthalene 1,2-oxide => 1,2-Dihydronaphthalene-1,2-diol. (1S,2R)-Naphthalene 1,2-oxide + H2O <=> 1,2-Dihydronaphthalene-1,2-diol (R07014, EC 3.3.2.9). Catalysed by microsomal epoxide hydrolase: ephx5, ephx1.
  1-Nitronaphthalene-7,8-oxide => 1-Nitro-7-hydroxy-8-glutathionyl-7,8-dihydronaphthalene. 1-Nitronaphthalene-7,8-oxide + Glutathione <=> 1-Nitro-7-hydroxy-8-glutathionyl-7,8-dihydronaphthalene (R07023, EC 2.5.1.18). Catalysed by glutathione S-transferase: mgst1.2, mgst3b, 116709634, 116713080, 116713082, 116713218, 116714508, 116714509, mgst2, mgst3a, gstt1b, 116726209, 116726240, 116729288, gstt2, 116731573, 116731574, 116731575, 116731576, 116731577, 116731578; glutathione S-transferase kappa 1: gstk1.
  1-Nitronaphthalene-7,8-oxide => 1-Nitro-7-glutathionyl-8-hydroxy-7,8-dihydronaphthalene. 1-Nitronaphthalene-7,8-oxide + Glutathione <=> 1-Nitro-7-glutathionyl-8-hydroxy-7,8-dihydronaphthalene (R07024, EC 2.5.1.18). Catalysed by glutathione S-transferase: mgst1.2, mgst3b, 116709634, 116713080, 116713082, 116713218, 116714508, 116714509, mgst2, mgst3a, gstt1b, 116726209, 116726240, 116729288, gstt2, 116731573, 116731574, 116731575, 116731576, 116731577, 116731578; glutathione S-transferase kappa 1: gstk1.
  1-Nitronaphthalene-5,6-oxide => 1-Nitro-5-hydroxy-6-glutathionyl-5,6-dihydronaphthalene. 1-Nitronaphthalene-5,6-oxide + Glutathione <=> 1-Nitro-5-hydroxy-6-glutathionyl-5,6-dihydronaphthalene (R07025, EC 2.5.1.18). Catalysed by glutathione S-transferase: mgst1.2, mgst3b, 116709634, 116713080, 116713082, 116713218, 116714508, 116714509, mgst2, mgst3a, gstt1b, 116726209, 116726240, 116729288, gstt2, 116731573, 116731574, 116731575, 116731576, 116731577, 116731578; glutathione S-transferase kappa 1: gstk1.
  1-Nitronaphthalene-5,6-oxide => 1-Nitro-5-glutathionyl-6-hydroxy-5,6-dihydronaphthalene. 1-Nitronaphthalene-5,6-oxide + Glutathione <=> 1-Nitro-5-glutathionyl-6-hydroxy-5,6-dihydronaphthalene (R07026, EC 2.5.1.18). Catalysed by glutathione S-transferase: mgst1.2, mgst3b, 116709634, 116713080, 116713082, 116713218, 116714508, 116714509, mgst2, mgst3a, gstt1b, 116726209, 116726240, 116729288, gstt2, 116731573, 116731574, 116731575, 116731576, 116731577, 116731578; glutathione S-transferase kappa 1: gstk1.
  1-Nitronaphthalene-5,6-oxide => 1-Nitro-5,6-dihydroxy-dihydronaphthalene. 1-Nitronaphthalene-5,6-oxide + H2O <=> 1-Nitro-5,6-dihydroxy-dihydronaphthalene (R07027, EC 3.3.2.9). Catalysed by microsomal epoxide hydrolase: ephx5, ephx1.
  Bromobenzene-3,4-oxide => 3,4-Dihydro-3-hydroxy-4-S-glutathionyl bromobenzene. Bromobenzene-3,4-oxide + Glutathione <=> 3,4-Dihydro-3-hydroxy-4-S-glutathionyl bromobenzene (R07069, EC 2.5.1.18). Catalysed by glutathione S-transferase: mgst1.2, mgst3b, 116709634, 116713080, 116713082, 116713218, 116714508, 116714509, mgst2, mgst3a, gstt1b, 116726209, 116726240, 116729288, gstt2, 116731573, 116731574, 116731575, 116731576, 116731577, 116731578; glutathione S-transferase kappa 1: gstk1.
  Bromobenzene-3,4-oxide => Bromobenzene-3,4-dihydrodiol. Bromobenzene-3,4-oxide + H2O <=> Bromobenzene-3,4-dihydrodiol (R07071, EC 3.3.2.9). Catalysed by microsomal epoxide hydrolase: ephx5, ephx1.
  Bromobenzene-2,3-oxide => 2,3-Dihydro-2-S-glutathionyl-3-hydroxy bromobenzene. Bromobenzene-2,3-oxide + Glutathione <=> 2,3-Dihydro-2-S-glutathionyl-3-hydroxy bromobenzene (R07070, EC 2.5.1.18). Catalysed by glutathione S-transferase: mgst1.2, mgst3b, 116709634, 116713080, 116713082, 116713218, 116714508, 116714509, mgst2, mgst3a, gstt1b, 116726209, 116726240, 116729288, gstt2, 116731573, 116731574, 116731575, 116731576, 116731577, 116731578; glutathione S-transferase kappa 1: gstk1.
  Bromobenzene-2,3-oxide => Bromobenzene-2,3-dihydrodiol. Bromobenzene-2,3-oxide + H2O <=> Bromobenzene-2,3-dihydrodiol (R07072, EC 3.3.2.9). Catalysed by microsomal epoxide hydrolase: ephx5, ephx1.
  Benzo[a]pyrene => Benzo[a]pyrene-4,5-oxide + Benzo[a]pyrene-9,10-oxide + Benzo[a]pyrene-7,8-oxide. Benzo[a]pyrene + NADPH + Oxygen + H+ <=> Benzo[a]pyrene-9,10-oxide + NADP+ + H2O (R07079, EC 1.14.14.1). Catalysed by cytochrome P450 family 1 subfamily B1: cyp1b1 (116713268).
  Benzo[a]pyrene-7,8-oxide => Benzo[a]pyrene-7,8-dihydrodiol. Benzo[a]pyrene-7,8-oxide + H2O <=> Benzo[a]pyrene-7,8-dihydrodiol (R07082, EC 3.3.2.9). Catalysed by microsomal epoxide hydrolase: ephx5, ephx1.
  Benzo[a]pyrene-7,8-dihydrodiol => 7,8-Dihydro-7-hydroxy-8-S-glutathionyl-benzo[a]pyrene. Benzo[a]pyrene-7,8-dihydrodiol + Glutathione <=> 7,8-Dihydro-7-hydroxy-8-S-glutathionyl-benzo[a]pyrene + H2O (R07084, EC 2.5.1.18). Catalysed by glutathione S-transferase: mgst1.2, mgst3b, 116709634, 116713080, 116713082, 116713218, 116714508, 116714509, mgst2, mgst3a, gstt1b, 116726209, 116726240, 116729288, gstt2, 116731573, 116731574, 116731575, 116731576, 116731577, 116731578; glutathione S-transferase kappa 1: gstk1.
  Benzo[a]pyrene-7,8-dihydrodiol => Benzo[a]pyrene-7,8-dihydrodiol-9,10-oxide. Benzo[a]pyrene-7,8-dihydrodiol + NADPH + Oxygen + H+ <=> Benzo[a]pyrene-7,8-dihydrodiol-9,10-oxide + NADP+ + H2O (R07085, EC 1.14.14.1). Catalysed by cytochrome P450 family 1 subfamily B1: cyp1b1.
  9-Hydroxybenzo[a]pyrene => 9-Hydroxybenzo[a]pyrene-4,5-oxide. 9-Hydroxybenzo[a]pyrene + NADPH + Oxygen + H+ <=> 9-Hydroxybenzo[a]pyrene-4,5-oxide + NADP+ + H2O (R07087, EC 1.14.14.1). Catalysed by cytochrome P450 family 1 subfamily B1: cyp1b1.
  Benzo[a]pyrene-4,5-oxide => 4,5-Dihydro-4-hydroxy-5-S-glutathionyl-benzo[a]pyrene. Benzo[a]pyrene-4,5-oxide + Glutathione <=> 4,5-Dihydro-4-hydroxy-5-S-glutathionyl-benzo[a]pyrene (R07083, EC 2.5.1.18). Catalysed by glutathione S-transferase: mgst1.2, mgst3b, 116709634, 116713080, 116713082, 116713218, 116714508, 116714509, mgst2, mgst3a, gstt1b, 116726209, 116726240, 116729288, gstt2, 116731573, 116731574, 116731575, 116731576, 116731577, 116731578; glutathione S-transferase kappa 1: gstk1.
  Benzo[a]pyrene => Benzo[a]pyrene-4,5-oxide + Benzo[a]pyrene-9,10-oxide + Benzo[a]pyrene-7,8-oxide. Benzo[a]pyrene + NADPH + Oxygen + H+ <=> Benzo[a]pyrene-7,8-oxide + NADP+ + H2O (R07080, EC 1.14.14.1). Catalysed by cytochrome P450 family 1 subfamily B1: cyp1b1.
  Benzo[a]pyrene => Benzo[a]pyrene-4,5-oxide + Benzo[a]pyrene-9,10-oxide + Benzo[a]pyrene-7,8-oxide. Benzo[a]pyrene + NADPH + Oxygen + H+ <=> Benzo[a]pyrene-4,5-oxide + NADP+ + H2O (R07081, EC 1.14.14.1). Catalysed by cytochrome P450 family 1 subfamily B1: cyp1b1.
  2,2-Dichloroacetaldehyde => S-(2,2-Dichloro-1-hydroxy)ethyl glutathione. 2,2-Dichloroacetaldehyde + Glutathione <=> S-(2,2-Dichloro-1-hydroxy)ethyl glutathione (R07091, EC 2.5.1.18). Catalysed by glutathione S-transferase: mgst1.2, mgst3b, 116709634, 116713080, 116713082, 116713218, 116714508, 116714509, mgst2, mgst3a, gstt1b, 116726209, 116726240, 116729288, gstt2, 116731573, 116731574, 116731575, 116731576, 116731577, 116731578; glutathione S-transferase kappa 1: gstk1.
  1,1-Dichloroethylene epoxide => 2-(S-Glutathionyl)acetyl chloride. 1,1-Dichloroethylene epoxide + Glutathione <=> 2-(S-Glutathionyl)acetyl chloride + Hydrochloric acid (R07092, EC 2.5.1.18). Catalysed by glutathione S-transferase: mgst1.2, mgst3b, 116709634, 116713080, 116713082, 116713218, 116714508, 116714509, mgst2, mgst3a, gstt1b, 116726209, 116726240, 116729288, gstt2, 116731573, 116731574, 116731575, 116731576, 116731577, 116731578; glutathione S-transferase kappa 1: gstk1.
  2-(S-Glutathionyl)acetyl chloride => 2-(S-Glutathionyl)acetyl glutathione. 2-(S-Glutathionyl)acetyl chloride + Glutathione <=> 2-(S-Glutathionyl)acetyl glutathione + Hydrochloric acid (R07094, EC 2.5.1.18). Catalysed by glutathione S-transferase: mgst1.2, mgst3b, 116709634, 116713080, 116713082, 116713218, 116714508, 116714509, mgst2, mgst3a, gstt1b, 116726209, 116726240, 116729288, gstt2, 116731573, 116731574, 116731575, 116731576, 116731577, 116731578; glutathione S-transferase kappa 1: gstk1.
  Chloroacetyl chloride => S-(2-Chloroacetyl)glutathione. Chloroacetyl chloride + Glutathione <=> S-(2-Chloroacetyl)glutathione + Hydrochloric acid (R07093, EC 2.5.1.18). Catalysed by glutathione S-transferase: mgst1.2, mgst3b, 116709634, 116713080, 116713082, 116713218, 116714508, 116714509, mgst2, mgst3a, gstt1b, 116726209, 116726240, 116729288, gstt2, 116731573, 116731574, 116731575, 116731576, 116731577, 116731578; glutathione S-transferase kappa 1: gstk1.
  Chloral hydrate => Trichloroacetate. Chloral hydrate + NAD+ <=> Trichloroacetate + NADH + H+ (R07104, EC 1.2.1.5). Catalysed by aldehyde dehydrogenase (NAD(P)+): aldh3b4 (116730232), aldh3b1 (116735679).
  Chloral hydrate => Trichloroethanol. Chloral hydrate + NADH + H+ <=> Trichloroethanol + NAD+ + H2O (R07105, EC 1.1.1.1). Catalysed by S-(hydroxymethyl)glutathione dehydrogenase / alcohol dehydrogenase: 116709604, 116709607, 116709608, 116709609, 116709611, 116714318, 116714319.
  Trichloroethanol <=> Trichloroethanol glucuronide. Trichloroethanol + UDP-glucuronate <=> Trichloroethanol glucuronide + UDP (R07106, EC 2.4.1.17). Catalysed by glucuronosyltransferase: 116711688, 116718434, 116718435, 116718576, 116718577, 116718578, 116721466, 116723011, 116723012, 116725041, 116727614, 116728023, 116728024, 116729641, 116729642, 116730057, 116730058, 116730084, 116730085, 116730086, 116730088, 116730089, 116733009, 116733010, 116733011, 116733014.
  Trichloroethene => S-(1,2-Dichlorovinyl)glutathione. Trichloroethene + Glutathione <=> S-(1,2-Dichlorovinyl)glutathione + Hydrochloric acid (R07100, EC 2.5.1.18). Catalysed by glutathione S-transferase: mgst1.2, mgst3b, 116709634, 116713080, 116713082, 116713218, 116714508, 116714509, mgst2, mgst3a, gstt1b, 116726209, 116726240, 116729288, gstt2, 116731573, 116731574, 116731575, 116731576, 116731577, 116731578; glutathione S-transferase kappa 1: gstk1.
  2-Bromoacetaldehyde => S-(Formylmethyl)glutathione. 2-Bromoacetaldehyde + Glutathione <=> S-(Formylmethyl)glutathione + Hydrobromic acid (R07116, EC 2.5.1.18). Catalysed by glutathione S-transferase: mgst1.2, mgst3b, 116709634, 116713080, 116713082, 116713218, 116714508, 116714509, mgst2, mgst3a, gstt1b, 116726209, 116726240, 116729288, gstt2, 116731573, 116731574, 116731575, 116731576, 116731577, 116731578; glutathione S-transferase kappa 1: gstk1.
  1,2-Dibromoethane => Glutathione episulfonium ion. 1,2-Dibromoethane + Glutathione + H+ <=> Glutathione episulfonium ion + 2 Hydrobromic acid (R07113, EC 2.5.1.18). Catalysed by glutathione S-transferase: mgst1.2, mgst3b, 116709634, 116713080, 116713082, 116713218, 116714508, 116714509, mgst2, mgst3a, gstt1b, 116726209, 116726240, 116729288, gstt2, 116731573, 116731574, 116731575, 116731576, 116731577, 116731578; glutathione S-transferase kappa 1: gstk1.
  Aflatoxin B1-exo-8,9-epoxide => Aflatoxin B1exo-8,9-epoxide-GSH. Aflatoxin B1-exo-8,9-epoxide + Glutathione <=> Aflatoxin B1exo-8,9-epoxide-GSH (R09409, EC 2.5.1.18). Catalysed by glutathione S-transferase: mgst1.2, mgst3b, 116709634, 116713080, 116713082, 116713218, 116714508, 116714509, mgst2, mgst3a, gstt1b, 116726209, 116726240, 116729288, gstt2, 116731573, 116731574, 116731575, 116731576, 116731577, 116731578; glutathione S-transferase kappa 1: gstk1.
  Aflatoxin B1-exo-8,9-epoxide => Aflatoxin B1 diol. Aflatoxin B1-exo-8,9-epoxide + H2O <=> Aflatoxin B1 diol (R09410, EC 3.3.2.9). Catalysed by microsomal epoxide hydrolase: ephx5, ephx1.
  Aflatoxin B1 dialdehyde <=> 1,2,3,4-Tetrahydro-alpha,7-dihydroxy-beta-(hydroxymethyl)-9-methoxy-3,4-dioxocyclopenta[c][1]benzopyran-6-propanal (R09412). Catalysed by aflatoxin B1 aldehyde reductase: 116711110, akr7a3 (116711211).
  1,2,3,4-Tetrahydro-alpha,7-dihydroxy-beta-(hydroxymethyl)-9-methoxy-3,4-dioxocyclopenta[c][1]benzopyran-6-propanal <=> 6-[2,3-Dihydroxy-1-(hydroxymethyl)propyl]-1,2-dihydro-7-hydroxy-9-methoxy-cyclopenta[c][1]benzopyran-3,4-dione (R09414). Catalysed by aflatoxin B1 aldehyde reductase: 116711110, akr7a3.
  Aflatoxin B1 dialdehyde <=> alpha-(1,2-Dihydroxyethyl)-1,2,3,4-tetrahydro-7-hydroxy-9-methoxy-3,4-dioxocyclopenta[c][1]benzopyran-6-acetaldehyde (R09413). Catalysed by aflatoxin B1 aldehyde reductase: 116711110, akr7a3.
  alpha-(1,2-Dihydroxyethyl)-1,2,3,4-tetrahydro-7-hydroxy-9-methoxy-3,4-dioxocyclopenta[c][1]benzopyran-6-acetaldehyde <=> 6-[2,3-Dihydroxy-1-(hydroxymethyl)propyl]-1,2-dihydro-7-hydroxy-9-methoxy-cyclopenta[c][1]benzopyran-3,4-dione (R09415). Catalysed by aflatoxin B1 aldehyde reductase: 116711110, akr7a3.
  7,12-Dimethylbenz[a]anthracene => 1a,11b-Dihydro-4,9-dimethylbenz[a]anthra[3,4-b]oxirene. 7,12-Dimethylbenz[a]anthracene + Oxygen + NADPH + H+ <=> 1a,11b-Dihydro-4,9-dimethylbenz[a]anthra[3,4-b]oxirene + H2O + NADP+ (R09416, EC 1.14.14.1). Catalysed by cytochrome P450 family 1 subfamily B1: cyp1b1.
  1a,11b-Dihydro-4,9-dimethylbenz[a]anthra[3,4-b]oxirene => trans-3,4-Dihydro-3,4-dihydroxy-7,12-dimethylbenz[a]anthracene. 1a,11b-Dihydro-4,9-dimethylbenz[a]anthra[3,4-b]oxirene + H2O <=> trans-3,4-Dihydro-3,4-dihydroxy-7,12-dimethylbenz[a]anthracene (R09417, EC 3.3.2.9). Catalysed by microsomal epoxide hydrolase: ephx5, ephx1.
  trans-3,4-Dihydro-3,4-dihydroxy-7,12-dimethylbenz[a]anthracene => (1aalpha,2beta,3alpha,11calpha)-1a,2,3,11c-Tetrahydro-6,11-dimethylbenzo[6,7]phenanthro[3,4-b]oxirene-2,3-diol. trans-3,4-Dihydro-3,4-dihydroxy-7,12-dimethylbenz[a]anthracene + Oxygen + NADPH + H+ <=> (1aalpha,2beta,3alpha,11calpha)-1a,2,3,11c-Tetrahydro-6,11-dimethylbenzo[6,7]phenanthro[3,4-b]oxirene-2,3-diol + H2O + NADP+ (R09418, EC 1.14.14.1). Catalysed by cytochrome P450 family 1 subfamily B1: cyp1b1.
  4-(N-Nitrosomethylamino)-1-(3-pyridyl)-1-butanone => 4-(Methylnitrosamino)-1-(3-pyridyl)-1-butanol. 4-(N-Nitrosomethylamino)-1-(3-pyridyl)-1-butanone + NADPH + H+ <=> 4-(Methylnitrosamino)-1-(3-pyridyl)-1-butanol + NADP+ (R09420, EC 1.1.1.146, 1.1.1.184). Catalysed by carbonyl reductase 1: 116713164, 116713166; corticosteroid 11-beta-dehydrogenase isozyme 1: 116725470, 116725471.
  Links 4-(Methylnitrosamino)-1-(3-pyridyl)-1-butanol and 4-(Methylnitrosamino)-1-(3-pyridyl)-1-butanol glucuronide. 4-(Methylnitrosamino)-1-(3-pyridyl)-1-butanol + UDP-glucuronate <=> 4-(Methylnitrosamino)-1-(3-pyridyl)-1-butanol glucuronide + UDP (R09426, EC 2.4.1.17). Catalysed by glucuronosyltransferase: 116711688, 116718434, 116718435, 116718576, 116718577, 116718578, 116721466, 116723011, 116723012, 116725041, 116727614, 116728023, 116728024, 116729641, 116729642, 116730057, 116730058, 116730084, 116730085, 116730086, 116730088, 116730089, 116733009, 116733010, 116733011, 116733014.
  Links 4-(Methylnitrosamino)-1-(3-pyridyl)-1-butanol and NNAL-N-glucuronide. 4-(Methylnitrosamino)-1-(3-pyridyl)-1-butanol + UDP-glucuronate <=> NNAL-N-glucuronide + UDP (R09427, EC 2.4.1.17). Catalysed by glucuronosyltransferase: 116711688, 116718434, 116718435, 116718576, 116718577, 116718578, 116721466, 116723011, 116723012, 116725041, 116727614, 116728023, 116728024, 116729641, 116729642, 116730057, 116730058, 116730084, 116730085, 116730086, 116730088, 116730089, 116733009, 116733010, 116733011, 116733014.
  7,12-Dimethylbenz[a]anthracene => 7,12-Dimethylbenz[a]anthracene 5,6-oxide. 7,12-Dimethylbenz[a]anthracene + Oxygen + NADPH + H+ <=> 7,12-Dimethylbenz[a]anthracene 5,6-oxide + H2O + NADP+ (R09442, EC 1.14.14.1). Catalysed by cytochrome P450 family 1 subfamily B1: cyp1b1.
  7,12-Dimethylbenz[a]anthracene 5,6-oxide => trans-5,6-Dihydro-5,6-dihydroxy-7,12-dimethylbenz[a]anthracene. 7,12-Dimethylbenz[a]anthracene 5,6-oxide + H2O <=> trans-5,6-Dihydro-5,6-dihydroxy-7,12-dimethylbenz[a]anthracene (R09443, EC 3.3.2.9). Catalysed by microsomal epoxide hydrolase: ephx5, ephx1.

[Compounds on the reference map, across all species]
Nicotine; Naphthalene; 1,4-Naphthoquinone; Naphthalene-1,2-diol; 1,2-Dihydronaphthalene-1,2-diol; Chloroacetic acid; Trichloroethene; Aflatoxin B1; Chloral hydrate; Trichloroethanol; Benzo[a]pyrene; Bromobenzene; 1,2-Dibromoethane; TCE epoxide; Dichloroacetate; Trichloroacetate; Aflatoxin B1exo-8,9-epoxide-GSH; 2-Naphthol; 1-Naphthol; 1,1-Dichloroethylene; 1-Nitronaphthalene; 4-Bromophenol; 9-Hydroxybenzo[a]pyrene; 1,2-Naphthoquinone; 1,2-Dihydroxy-3,4-epoxy-1,2,3,4-tetrahydronaphthalene; 1,4-Dihydroxynaphthalene; (1R,2S)-Naphthalene 1,2-oxide; (1S,2R)-Naphthalene 1,2-oxide; 1-Nitrosonaphthalene; N-Hydroxy-1-aminonaphthalene; 1-Naphthylamine; (1R)-Hydroxy-(2R)-glutathionyl-1,2-dihydronaphthalene; (1S)-Hydroxy-(2S)-glutathionyl-1,2-dihydronaphthalene; (1R)-Glutathionyl-(2R)-hydroxy-1,2-dihydronaphthalene; (1R)-Hydroxy-(2R)-N-acetyl-L-cysteinyl-1,2-dihydronaphthalene; (1R)-N-Acetyl-L-cysteinyl-(2R)-hydroxy-1,2-dihydronaphthalene; (1S)-Hydroxy-(2S)-N-acetyl-L-cysteinyl-1,2-dihydronaphthalene; (1R,2R)-3-[(1,2-Dihydro-2-hydroxy-1-naphthalenyl)thio]-2-oxopropanoic acid; 1-Nitronaphthalene-5,6-oxide; 1-Nitro-5,6-dihydroxy-dihydronaphthalene; 1-Nitronaphthalene-7,8-oxide; 1-Nitro-7-hydroxy-8-glutathionyl-7,8-dihydronaphthalene; 1-Nitro-7-glutathionyl-8-hydroxy-7,8-dihydronaphthalene; 1-Nitro-5-hydroxy-6-glutathionyl-5,6-dihydronaphthalene; 1-Nitro-5-glutathionyl-6-hydroxy-5,6-dihydronaphthalene; Bromobenzene-3,4-oxide; Bromobenzene-2,3-oxide; 2-Bromophenol; Bromobenzene-2,3-dihydrodiol; 4-Bromocatechol; Bromobenzene-3,4-dihydrodiol; 4-Bromophenol-2,3-epoxide; 4-Bromo-3,5-cyclohexadiene-1,2-dione; 3,4-Dihydro-3-hydroxy-4-S-glutathionyl bromobenzene; 2,3-Dihydro-2-S-glutathionyl-3-hydroxy bromobenzene; Benzo[a]pyrene-9,10-oxide; Benzo[a]pyrene-7,8-oxide; Benzo[a]pyrene-4,5-oxide; Benzo[a]pyrene-7,8-dihydrodiol; Benzo[a]pyrene-7,8-dihydrodiol-9,10-oxide; 9-Hydroxybenzo[a]pyrene-4,5-oxide; 4,5-Dihydro-4-hydroxy-5-S-glutathionyl-benzo[a]pyrene; 7,8-Dihydro-7-hydroxy-8-S-glutathionyl-benzo[a]pyrene; 1,1-Dichloroethylene epoxide; 2,2-Dichloroacetaldehyde; Chloroacetyl chloride; 2,2-Dichloro-1,1-ethanediol; S-(2,2-Dichloro-1-hydroxy)ethyl glutathione; 2-S-Glutathionyl acetate; 2-(S-Glutathionyl)acetyl glutathione; S-(2-Chloroacetyl)glutathione; 2-(S-Glutathionyl)acetyl chloride; Chloral; Dichloroacetyl chloride; S-(1,2-Dichlorovinyl)glutathione; Trichloroethanol glucuronide; 2-Bromoacetaldehyde; S-(Formylmethyl)glutathione; Thiodiacetic acid; Thiodiacetic acid sulfoxide; Glutathione episulfonium ion; S-(2-Hydroxyethyl)glutathione; S-(2-Hydroxyethyl)-N-acetyl-L-cysteine; S-[2-(N7-Guanyl)ethyl]-N-acetyl-L-cysteine; 4-(N-Nitrosomethylamino)-1-(3-pyridyl)-1-butanone; Aflatoxin M1; 7,12-Dimethylbenz[a]anthracene; 1a,11b-Dihydro-4,9-dimethylbenz[a]anthra[3,4-b]oxirene; trans-3,4-Dihydro-3,4-dihydroxy-7,12-dimethylbenz[a]anthracene; (1aalpha,2beta,3alpha,11calpha)-1a,2,3,11c-Tetrahydro-6,11-dimethylbenzo[6,7]phenanthro[3,4-b]oxirene-2,3-diol; 7-Hydroxymethyl-12-methylbenz[a]anthracene; 7-Hydroxymethyl-12-methylbenz[a]anthracene sulfate; 4-[(Hydroxymethyl)nitrosoamino]-1-(3-pyridinyl)-1-butanone; 4-(Nitrosoamino)-1-(3-pyridinyl)-1-butanone; 4-Hydroxy-1-(3-pyridinyl)-1-butanone; 4-Hydroxy-4-(methylnitrosoamino)-1-(3-pyridinyl)-1-butanone; 4-Oxo-1-(3-pyridyl)-1-butanone; N-Nitrosomethanamine; 3-Succinoylpyridine; 4-(Methylnitrosamino)-1-(3-pyridyl)-1-butanol; 1-(Methylnitrosoamino)-4-(3-pyridinyl)-1,4-butanediol; 5-(3-Pyridyl)-2-hydroxytetrahydrofuran; gamma-Hydroxy-3-pyridinebutanoate; alpha-[3-[(Hydroxymethyl)nitrosoamino]propyl]-3-pyridinemethanol; alpha-[3-(Nitrosoamino)propyl]-3-pyridinemethanol; 1-(3-Pyridinyl)-1,4-butanediol; Aflatoxin Q1; Aflatoxin B1-exo-8,9-epoxide; Aflatoxin B1 diol; Aflatoxin B1 dialdehyde; 6-[2,3-Dihydroxy-1-(hydroxymethyl)propyl]-1,2-dihydro-7-hydroxy-9-methoxy-cyclopenta[c][1]benzopyran-3,4-dione; 1,2,3,4-Tetrahydro-alpha,7-dihydroxy-beta-(hydroxymethyl)-9-methoxy-3,4-dioxocyclopenta[c][1]benzopyran-6-propanal; alpha-(1,2-Dihydroxyethyl)-1,2,3,4-tetrahydro-7-hydroxy-9-methoxy-3,4-dioxocyclopenta[c][1]benzopyran-6-acetaldehyde; Aflatoxin-M1-8,9-epoxide; Aflatoxin B1-endo-8,9-epoxide; 4-(Methylnitrosamino)-1-(1-oxido-3-pyridinyl)-1-butanone; 4-(Methylnitrosamino)-1-(3-pyridyl-N-oxide)-1-butanol; 7,12-Dimethylbenz[a]anthracene 5,6-oxide; 4-(Methylnitrosamino)-1-(3-pyridyl)-1-butanol glucuronide; NNAL-N-glucuronide; trans-5,6-Dihydro-5,6-dihydroxy-7,12-dimethylbenz[a]anthracene
